D-alanine biosynthesis in Chryseobacterium luteum

Class: Amino-acid biosynthesis. Proteins placed by automatic annotation (unreviewed entries).

Sub-pathway: D-alanine from L-alanine
Step 1 of 1: alanine racemase (EC 5.1.1.1). Genes: IX38_01740 (A0A085ZXU6)
  L-alanine = D-alanine [RHEA:20249]
